EMBL GEMs Sphingorhabdus marina DSM 22363: Alternate Carbon Metabolism
Organism: Sphingorhabdus marina DSM 22363
60 reactions and 52 genes.
The model file names no subsystems; reactions are grouped by the subsystem or pathway that their identifiers have in BiGG, VMH, KEGG or MetaCyc, so a group may be only a fragment of its pathway.

1. 5-dehydro-D-gluconate reductase, EC 1.1.1.69
   5-Dehydro-D-gluconate + H+ + NADPH <=> D-Gluconate + NADP+  (cytosol)
   Genes: WP_074205128.1

2. Acetate-CoA ligase (ADP-forming), EC 6.2.1.13
   ATP + CoA + Propionate (n-C3:0) => ADP + Phosphate + Propanoyl-CoA  (cytosol)
   Genes: WP_074203330.1

3. 2-methylcitrate synthase, EC 2.3.3.5
   H2O + Oxaloacetate + Propanoyl-CoA => 2-Methylcitrate + CoA + H+  (cytosol)

4. 2-methylcitrate dehydratase, EC 4.2.1.79
   2-Methylcitrate => Cis-2-Methylaconitate + H2O  (cytosol)

5. 2-methylisocitrate dehydratase, EC 4.2.1.99
   Cis-2-Methylaconitate + H2O <=> Methylisocitrate  (cytosol)
   Genes: WP_074206257.1

6. Methylisocitrate lyase, EC 4.1.3.30
   Methylisocitrate <=> Pyruvate + Succinate  (cytosol)
   Genes: WP_074204255.1 or WP_074204271.1

7. 3-oxoacid CoA-transferase (Succinyl-CoA: 3-methylbutanoate)
   Succinyl-CoA + 3-Methylbutanoic acid <=> Succinate + Isovaleryl-CoA  (cytosol)

8. 4-methyl-2-oxopentaoate dehydrogenase (ferredoxin)
   4-Methyl-2-oxopentanoate + CoA + Ferredoxin (oxidized form 4:2) <=> CO2 + H+ + Isovaleryl-CoA + Ferredoxin (reduced form 4:2)  (cytosol)

9. N-acetylmuramate 6-phosphate hydrolase, EC 4.2.1.126
   N-acetylmuramate 6-phosphate + H2O => N-Acetyl-D-glucosamine 6-phosphate + D-Lactate  (cytosol)

10. N-acetylmannosamine 6-phosphate epimerase, EC 5.1.3.9
   N-Acetyl-D-mannosamine 6-phosphate <=> N-Acetyl-D-glucosamine 6-phosphate  (cytosol)

11. Alcohol dehydrogenase (glycerol), EC 1.1.1.72
   D-Glyceraldehyde + H+ + NADH <=> Glycerol + NAD+  (cytosol)
   Genes: WP_074203907.1 or WP_074204614.1

12. Glycerol kinase, EC 2.7.1.30
   ATP + Glycerol => ADP + Glycerol 3-phosphate + H+  (cytosol)
   Genes: WP_074205314.1

13. Glycerol-3-phosphate dehydrogenase (NADP), EC 1.1.1.94
   Glycerol 3-phosphate + NADP+ <=> Dihydroxyacetone phosphate + H+ + NADPH  (cytosol)
   Genes: WP_074204245.1

14. Alcohol dehydrogenase (butanol), EC 1.1.1, 1.1.1.-
   NAD+ + Butanol <=> Butanal + H+ + NADH  (cytosol)
   Genes: WP_074203907.1

15. Aldehyde dehydrogenase (butanal, NAD)
   Butanal + H2O + NAD+ => Butyrate (n-C4:0) + 2 H+ + NADH  (cytosol)
   Genes: WP_074204260.1

16. Aldehyde dehydrogenase (phenylacetaldehyde, NAD), EC 1.2.1.5
   H2O + NAD+ + Phenylacetaldehyde <=> 2 H+ + NADH + Phenylacetic acid  (cytosol)
   Genes: WP_074203849.1

17. Aldehyde dehydrogenase (acetaldehyde, NAD), EC 1.2.1.5
   Acetaldehyde + H2O + NAD+ => Acetate + 2 H+ + NADH  (cytosol)
   Genes: WP_074203849.1 or WP_074204260.1 or WP_084192639.1

18. Allantoate amidohydrolase, EC 3.5.3.9
   Allantoate + 2 H+ + 2 H2O => CO2 + 2 Ammonium + (-)-Ureidoglycolate  (cytosol)

19. N-acetyl-D-mannosamine kinase, EC 2.7.1.60
   N-Acetyl-D-mannosamine + ATP => N-Acetyl-D-mannosamine 6-phosphate + ADP + H+  (cytosol)
   Genes: WP_074205342.1

20. L-fucose isomerase, EC 5.3.1.3
   D Arabinose <=> D-Ribulose  (cytosol)
   Genes: WP_074205015.1

21. L-arabinose isomerase, EC 5.3.1.4
   L-Arabinose <=> L-Ribulose  (cytosol)

22. L-ribulokinase (L-ribulose), EC 2.7.1.16
   ATP + L-Ribulose => ADP + H+ + L-Ribulose 5-phosphate  (cytosol)

23. L-ribulose-phosphate 4-epimerase, EC 5.1.3.4
   L-Ribulose 5-phosphate <=> D-Xylulose 5-phosphate  (cytosol)
   Genes: WP_074204041.1

24. 3,5-cyclic-nucleotide phosphodiesterase
   H2O + Cyclic diguanosine monophosphate => H+ + 5-Phosphoguanylyl(3->5)guanosine  (cytosol)
   Genes: WP_074203301.1 or WP_074203475.1 or WP_074204006.1 or WP_074205233.1 or WP_074205661.1 or WP_084192630.1

25. 2-dehydro-3-deoxygluconokinase, EC 2.7.1.45
   2-Dehydro-3-deoxy-D-gluconate + ATP => 2-Dehydro-3-deoxy-D-gluconate 6-phosphate + ADP + H+  (cytosol)
   Genes: WP_074205040.1

26. Formyl-CoA Transferase, EC 2.8.3.16
   Formyl-CoA + Oxalate <=> Formate + Oxalyl-CoA  (cytosol)
   Genes: WP_074203392.1 or WP_074203412.1

27. Fructose-1-phosphate kinase, EC 2.7.1.56
   ATP + D-Fructose 1-phosphate => ADP + D-Fructose 1,6-bisphosphate + H+  (cytosol)

28. Galactarate dehydratase, EC 4.2.1.42
   D-Galactarate => 5-Dehydro-4-deoxy-D-glucarate + H2O  (cytosol)

29. 5-dehydro-4-deoxyglucarate aldolase, EC 4.1.2.20
   5-Dehydro-4-deoxy-D-glucarate => 2-Hydroxy-3-oxopropanoate + Pyruvate  (cytosol)
   Genes: WP_074204407.1

30. Hydroxypyruvate isomerase, EC 5.3.1.22
   Hydroxypyruvate <=> 2-Hydroxy-3-oxopropanoate  (cytosol)

31. A-galactosidase (melibiose), EC 3.2.1.22
   H2O + Melibiose => D-Galactose + D-Glucose  (cytosol)
   Genes: WP_074204126.1

32. Galactokinase, EC 2.7.1.6
   ATP + D-Galactose <=> ADP + Alpha-D-Galactose 1-phosphate + H+  (cytosol)
   Genes: WP_074204701.1 or WP_074206286.1

33. UDPglucose--hexose-1-phosphate uridylyltransferase, EC 2.7.7.12
   Alpha-D-Galactose 1-phosphate + UDPglucose <=> D-Glucose 1-phosphate + UDPgalactose  (cytosol)
   Genes: WP_074204702.1

34. Phosphoglucomutase, EC 5.4.2.5
   D-Glucose 1-phosphate <=> D-Glucose 6-phosphate  (cytosol)
   Genes: WP_074205214.1

35. UDPglucose 4-epimerase, EC 5.1.3.2
   UDPglucose <=> UDPgalactose  (cytosol)
   Genes: WP_074204759.1 or WP_074204858.1 or WP_074206278.1 or WP_084192770.1

36. Xylose isomerase, EC 5.3.1.5
   D-Glucose <=> D-Fructose  (cytosol)

37. Hexokinase (D-fructose:ATP), EC 2.7.1.4
   ATP + D-Fructose => ADP + D-Fructose 6-phosphate + H+  (cytosol)

38. Mannose-6-phosphate isomerase, EC 5.3.1.8
   D-Mannose 6-phosphate <=> D-Fructose 6-phosphate  (cytosol)
   Genes: WP_074206280.1

39. Hydroxypyruvate reductase (NADH), EC 1.1.1.81
   H+ + Hydroxypyruvate + NADH => (R)-Glycerate + NAD+  (cytosol)
   Genes: WP_074203464.1 or WP_074205255.1

40. Hydroxypyruvate reductase (NADPH), EC 1.1.1.81
   H+ + Hydroxypyruvate + NADPH => (R)-Glycerate + NADP+  (cytosol)
   Genes: WP_074205255.1

41. Ketoinositol reductase
   Myo-Inositol + NADP+ <=> H+ + NADPH + 2-Inosose  (cytosol)

42. B-galactosidase, EC 3.2.1.23
   H2O + Lactose => D-Galactose + D-Glucose  (cytosol)
   Genes: WP_074203443.1

43. Lactaldehyde dehydrogenase, EC 1.2.1.22
   H2O + L-Lactaldehyde + NAD+ => 2 H+ + L-Lactate + NADH  (cytosol)
   Genes: WP_074204260.1 or WP_074204614.1

44. Lacaldehyde reductase (S-propane-1,2-diol forming), EC 1.1.1.77
   H+ + L-Lactaldehyde + NADH <=> (S)-Propane-1,2-diol + NAD+  (cytosol)
   Genes: WP_074203907.1 or WP_074204619.1

45. Methylmalonyl-CoA mutase
   Succinyl-CoA => (S)-Methylmalonyl-CoA  (cytosol)
   Genes: WP_074206402.1

46. Methylmalonyl-CoA decarboxylase, EC 4.1.1.9
   H+ + (S)-Methylmalonyl-CoA => CO2 + Propanoyl-CoA  (cytosol)

47. Methylmalonyl-CoA epimerase, EC 5.1.99.1
   (R)-Methylmalonyl-CoA <=> (S)-Methylmalonyl-CoA  (cytosol)
   Genes: WP_074204482.1 or WP_074205493.1

48. Methylmalonyl-CoA mutase, EC 5.4.99.2
   Succinyl-CoA => (R)-Methylmalonyl-CoA  (cytosol)
   Genes: WP_074206402.1

49. Maltose trehalose isomerase, EC 5.4.99.16
   Trehalose <=> Maltose  (cytosol)
   Genes: WP_074206044.1

50. Ring 1,2-phenylacetyl-CoA epoxidase (NADPH)
   H+ + NADPH + O2 + Phenylacetyl-CoA => H2O + NADP+ + Ring 1,2-epoxyphenylacetyl-CoA  (cytosol)

51. Ring 1,2-epoxyphenylacetyl-CoA isomerase (oxepin-CoA forming)
   Ring 1,2-epoxyphenylacetyl-CoA <=> 2-oxepin-2(3H)-ylideneacetyl-CoA  (cytosol)
   Genes: WP_074206401.1

52. Oxepin-CoA hydrolase/ 3-oxo-5,6-dehydrosuberyl-CoA semialdehyde dehydrogenase (NADP+)
   2-oxepin-2(3H)-ylideneacetyl-CoA + 2 H2O + NADP+ => 3-oxo-5,6-dehydrosuberyl-CoA + 2 H+ + NADPH  (cytosol)
   Genes: WP_074203506.1

53. 3-oxo-5,6-dehydrosuberyl-CoA thiolase, EC 2.3.1.223
   3-oxo-5,6-dehydrosuberyl-CoA + CoA => 2,3-dehydroadipyl-CoA + Acetyl-CoA  (cytosol)
   Genes: WP_074204998.1 and WP_074206401.1

54. 2,3-dehydroadipyl-CoA hydratase, EC 4.2.1.17
   2,3-dehydroadipyl-CoA + H2O <=> (3S)-3-Hydroxyadipyl-CoA  (cytosol)
   Genes: WP_074203498.1

55. 3-hydroxyadipyl-CoA dehydrogenase (NAD+), EC 1.1.1.35
   (3S)-3-Hydroxyadipyl-CoA + NAD+ <=> H+ + NADH + 3-Oxoadipyl-CoA  (cytosol)

56. Phosphoglycolate phosphatase, EC 3.1.3.18
   2-Phosphoglycolate + H2O => Glycolate + Phosphate  (cytosol)
   Genes: WP_074203801.1 or WP_074204200.1

57. Phosphomannomutase, EC 5.4.2.8
   D-Mannose 1-phosphate <=> D-Mannose 6-phosphate  (cytosol)
   Genes: WP_074203633.1

58. Ribokinase, EC 2.7.1.15
   ATP + D-Ribose => ADP + H+ + Alpha-D-Ribose 5-phosphate  (cytosol)

59. Sucrose hydrolyzing enzyme, EC 3.2.1.48
   H2O + Sucrose => D-Fructose + D-Glucose  (cytosol)

60. Taurine dioxygenase, EC 1.14.11.17
   2-Oxoglutarate + O2 + Taurine => Aminoacetaldehyde + CO2 + H+ + Sulfite + Succinate  (cytosol)
   Genes: WP_074203596.1 or WP_074203879.1

Genes: WP_074205128.1, WP_074203330.1, WP_074203907.1, WP_074204614.1, WP_074203849.1, WP_074204260.1, WP_084192639.1, WP_074205342.1, WP_074205015.1, WP_074203301.1, WP_074203475.1, WP_074204006.1, WP_074205233.1, WP_074205661.1, WP_084192630.1, WP_074205040.1, WP_074203498.1, WP_074203392.1, WP_074203412.1, WP_074204245.1, WP_074204701.1, WP_074206286.1, WP_074204126.1, WP_074204407.1, WP_074205314.1, WP_074203464.1, WP_074205255.1, WP_074203443.1, WP_074204619.1, WP_074206280.1, WP_074204255.1, WP_074204271.1, WP_074206257.1, WP_074204482.1, WP_074205493.1, WP_074206402.1, WP_074206044.1, WP_074203506.1, WP_074204998.1, WP_074206401.1, WP_074203801.1, WP_074204200.1, WP_074205214.1, WP_074203633.1, WP_074204041.1, WP_074203596.1, WP_074203879.1, WP_074204759.1, WP_074204858.1, WP_074206278.1, WP_084192770.1, WP_074204702.1